A KEGG organism pathway
Organism: Ornithorhynchus anatinus (platypus) (Eukaryotes > Animals > Mammals > Monotremata)
The steps and any description are KEGG's general ones. This genome's genes are matched to them by orthology.

Interactions and regulation (reference wiring, genes placed by orthology):
* Key: -> activation, -| inhibition, => induced expression, =| repressed expression, --- binding, -+- dissociation, ..> indirect effect, -/- lost interaction, ... state change.
* FASLG -> FAS/100083180 [TNFRSF6]
* 100075931 [MHC1] group (100075931 [MHC1], 100076050 [MHC1], 100078249 [MHC1], 100078585 [MHC1], 100080932 [MHC1], 100085024 [MHC1], 100086501 [MHC1], 100086751 [MHC1], 100089934 [MHC1], 100091425 [MHC1], 100093242 [MHC1], 100093248 [MHC1], 100529072 [MHC1], 103166556 [MHC1], 103167834 [MHC1], 103169177 [MHC1], 114805429 [MHC1], 114818227 [MHC1]) -> 100078139 [TRBV]/100681399 [TRBV]
* CD80/CD86 -> CD28
* ORAN-DRA group (ORAN-DRA, 100088053 [MHC2], 100088072 [MHC2], 103166389 [MHC2], 114807636 [MHC2], 114807666 [MHC2]) -> 100078139 [TRBV]/100681399 [TRBV]
* 100075931 [MHC1] group -/- 114817789 [KLRC1]/114817882 [KLRD1]

Genes:
* 100079691: granzyme B(G,H)-like isoform X1 [K01353; EC 3.4.21.79]
* 100082304: duodenase-1-like [K01353; EC 3.4.21.79]
* GZMB (791103): granzyme B (granzyme 2, cytotoxic T-lymphocyte-associated serine esterase 1) [K01353; EC 3.4.21.79]
* TNF (100085643): tumor necrosis factor-like [K03156]
* FASLG (100081646): tumor necrosis factor ligand superfamily member 6-like [K04389]
* 100083180: tumor necrosis factor receptor superfamily member 6-like [K04390]
* FAS (103165091): tumor necrosis factor receptor superfamily member 6 isoform X1 [K04390]
* 103165286: interleukin 1 beta [K04519]
* 100080275: uncharacterized LOC100080275 [K04687]
* IL6 (100083298): interleukin-6-like [K05405]
* CD80 (103166650): T-lymphocyte activation antigen CD80 [K05412]
* CD86 (100086970): T-lymphocyte activation antigen CD86-like [K05413]
* CD28 (100082570): T-cell-specific surface glycoprotein CD28-like [K06470]
* 114817882: natural killer cells antigen CD94-like isoform X1 [K06516]
* 114817789: uncharacterized protein LOC114817789 isoform X1 [K06541]
* 100075931: RLA class I histocompatibility antigen [K06751]
* 100076050: DLA class I histocompatibility antigen [K06751]
* 100078249: HLA class I histocompatibility antigen [K06751]
* 100078585: MHC class I-2 antigen [K06751]
* 100080932: RLA class I histocompatibility antigen [K06751]
* 100085024: RT1 class I histocompatibility antigen [K06751]
* 100086501: zinc-alpha-2-glycoprotein-like [K06751]
* 100086751: RT1 class I histocompatibility antigen [K06751]
* 100089934: H-2 class I histocompatibility antigen, Q10 alpha chain-like [K06751]
* 100091425: h-2 class I histocompatibility antigen [K06751]
* 100093242: class I histocompatibility antigen, Non-RT1.A alpha-1 chain-like isoform X1 [K06751]
* 100093248: RLA class I histocompatibility antigen [K06751]
* 100529072: MHC class I-1 antigen precursor [K06751]
* 103166556: zinc-alpha-2-glycoprotein-like [K06751]
* 103167834: major histocompatibility complex class I-related gene protein-like [K06751]
* 103169177: zinc-alpha-2-glycoprotein-like [K06751]
* 114805429: zinc-alpha-2-glycoprotein-like isoform X1 [K06751]
* 114818227: class I histocompatibility antigen, F10 alpha chain-like [K06751]
* ORAN-DRA (100079322): MHC class II DR alpha [K06752]
* 100088053: HLA class II histocompatibility antigen, DR beta 5 chain [K06752]
* 100088072: h-2 class II histocompatibility antigen [K06752]
* 103166389: RLA class II histocompatibility antigen, DP alpha-1 chain-like isoform X1 [K06752]
* 114807636: class II histocompatibility antigen, M beta 1 chain [K06752]
* 114807666: HLA class II histocompatibility antigen, DM alpha chain [K06752]
* 100079767: perforin 1 [K07818]
* PRF1 (100087210): perforin-1-like [K07818]
* 100087644: perforin 1 [K07818]
* 100087695: perforin 1 [K07818]
* 100078139: T-cell receptor beta chain T17T-22-like [K10785]
* 100681399: T-cell receptor beta chain T17T-22-like [K10785]

This pathway is Graft-versus-host disease - Ornithorhynchus anatinus (platypus).
KEGG pathway oaa05332
Class: Human Diseases > Immune disease
